Pathway: Other types of O-glycan biosynthesis - Cellulosilyticum sp. WCF-2
KEGG pathway cew00514
Organism: Cellulosilyticum sp. WCF-2 (Prokaryotes > Bacteria > Clostridia > Cellulosilyticum)
Derived from the reference map by orthology, which does not show that the pathway is active here.
Class: Metabolism > Glycan biosynthesis and metabolism

Reactions
- Dolichyl phosphate D-mannose + [Protein]-L-serine <=> Dolichyl phosphate + G13027 (R07620, EC 2.4.1.109). Catalysed by dolichyl-phosphate-mannose-protein mannosyltransferase: EKH84_06515.
